phytate degradation I in Pylaiella littoralis
Subsystem of 16bestgem Pylaiella littoralis, a genome-scale metabolic model of Pylaiella littoralis. It holds 4 reactions and 10 genes.

1. RXN-7250
   D-myo-inositol (1,2,3) trisphosphate + H2O → D-myo-inositol (1,2) bisphosphate + phosphate  (cytosol)
   Genes: (P_littoralis_Contig218_88_1) or (P_littoralis_Contig484_14_6) or (P_littoralis_Contig168_78_4)

2. RXN-7246
   D-myo-inositol (1,2) bisphosphate + H2O → 1D-myo-inositol 2-monophosphate + phosphate  (cytosol)
   Genes: (P_littoralis_Contig218_88_1) or (P_littoralis_Contig484_14_6) or (P_littoralis_Contig168_78_4)

3. RXN-10949
   1D-myo-inositol 2-monophosphate + H2O → myo-inositol + phosphate  (cytosol)
   Genes: (P_littoralis_Contig57_169_1) or (P_littoralis_Contig1_379_4) or (P_littoralis_Contig89_68_1) or (P_littoralis_Contig240_56_1 and P_littoralis_Contig19_15_2) or (P_littoralis_Contig498_8_6) or (P_littoralis_Contig247_14_2)

4. myo-Inositol 1-phosphate phosphahydrolase
   1D-myo-inositol 1-monophosphate + H2O → myo-inositol + phosphate  (cytosol)
   Genes: (P_littoralis_Contig57_169_1) or (P_littoralis_Contig1_379_4) or (P_littoralis_Contig89_68_1) or (P_littoralis_Contig240_56_1 and P_littoralis_Contig19_15_2) or (P_littoralis_Contig498_8_6) or (P_littoralis_Contig247_14_2)